L-homocysteine biosynthesis in Parazoarcus communis

Class: Amino-acid biosynthesis. Proteins placed by automatic annotation (unreviewed entries).

Sub-pathway: L-homocysteine from S-adenosyl-L-homocysteine
Step 1 of 1: adenosylhomocysteinase (EC 3.13.2.1). Genes: ahcY (CEW83_19725, A0A2U8GWN7)
  S-adenosyl-L-homocysteine + H2O = L-homocysteine + adenosine [RHEA:21708]
